Organism: Oxynema acuminatum PCC 6304. Proteins placed by automatic annotation (unreviewed entries).

Sub-pathway: UMP from uracil
Step 1 of 1: uracil phosphoribosyltransferase (EC 2.4.2.9). Genes: Oscil6304_3607 (K9TKV3)
  UMP + diphosphate = 5-phospho-alpha-D-ribose 1-diphosphate + uracil [RHEA:13017]

Pathway: UMP biosynthesis via salvage pathway (pyrimidine metabolism) in Oxynema acuminatum PCC 6304.
